RYR3: predicted functional interactions
Reactome functional interaction network. Organism: Homo sapiens.

RYR3 has a predicted functional interaction (classifier score) with CFTR (0.91), RYR2 (0.93).